Fatty acid biosynthesis in Phocicoccus pinnipedialis

Class: Lipid metabolism. Proteins placed by automatic annotation (unreviewed entries).

Member: beta-ketoacyl-[acyl-carrier-protein] synthase III (EC 2.3.1.180); branched-chain beta-ketoacyl-[acyl-carrier-protein] synthase (EC 2.3.1.300). Genes: fabH (JEOPIN946_00626, A0A6V7R8V3)
  malonyl-[ACP] + acetyl-CoA + H(+) = 3-oxobutanoyl-[ACP] + CO2 + CoA [RHEA:12080]
  2-methylpropanoyl-CoA + malonyl-[ACP] + H(+) = 4-methyl-3-oxopentanoyl-[ACP] + CO2 + CoA [RHEA:42268]
  3-methylbutanoyl-CoA + malonyl-[ACP] + H(+) = 5-methyl-3-oxohexanoyl-[ACP] + CO2 + CoA [RHEA:42272]
  (2S)-2-methylbutanoyl-CoA + malonyl-[ACP] + H(+) = (4S)-4-methyl-3-oxohexanoyl-[ACP] + CO2 + CoA [RHEA:42276]
Member: 3-oxoacyl-[acyl-carrier-protein] reductase (EC 1.1.1.100). Genes: fabG_3 (JEOPIN946_01351, A0A6V7RGZ2)
  a (3R)-hydroxyacyl-[ACP] + NADP(+) = a 3-oxoacyl-[ACP] + NADPH + H(+) [RHEA:17397]
Member: beta-ketoacyl-[acyl-carrier-protein] synthase I (EC 2.3.1.41); beta-ketoacyl-[acyl-carrier-protein] synthase II (EC 2.3.1.179). Genes: fabF (JEOPIN946_00625, A0A6V7R796)
  a fatty acyl-[ACP] + malonyl-[ACP] + H(+) = a 3-oxoacyl-[ACP] + holo-[ACP] + CO2 [RHEA:22836]
  (9Z)-hexadecenoyl-[ACP] + malonyl-[ACP] + H(+) = 3-oxo-(11Z)-octadecenoyl-[ACP] + holo-[ACP] + CO2 [RHEA:55040]
Member: [acyl-carrier-protein] S-malonyltransferase (EC 2.3.1.39). Genes: fabD (JEOPIN946_01352, A0A6V7RFX4)
  holo-[ACP] + malonyl-CoA = malonyl-[ACP] + CoA [RHEA:41792]
Other members. Genes: accB_1 (JEOPIN946_01122, A0A6V7RDP0), acpP (JEOPIN946_01350, A0A6V7RG44)
